Pentose and glucuronate interconversion in Paracoccus lutimaris

Class: Carbohydrate metabolism. Proteins placed by automatic annotation (unreviewed entries).

Member: mannonate dehydratase (EC 4.2.1.8). Genes: uxuA (DFP89_103185, A0A368Z438)
  D-mannonate = 2-dehydro-3-deoxy-D-gluconate + H2O [RHEA:20097]
Member: glucuronate isomerase (EC 5.3.1.12). Genes: uxaC (DFP89_103194, A0A368Z404)
  aldehydo-D-galacturonate = keto-D-tagaturonate [RHEA:27702]
  D-glucuronate = D-fructuronate [RHEA:13049]
